A KEGG organism pathway
Organism: Sorangium cellulosum So0157-2 (Prokaryotes > Bacteria > Myxococcota > Sorangium)
Genes are placed on KEGG's reference pathway by orthology. The organism may not use every step.

## Interactions and regulation (reference wiring, genes placed by orthology)
  Sulfate/Thiosulfate is linked to the complex of SCE1572_42880 [cysA] + SCE1572_02585 [cysW]/SCE1572_49160 [cysW] + SCE1572_02580 [cysU]/SCE1572_49165 [cysU] (relation type not given).
  Orthophosphate is linked to the complex of SCE1572_17915 [pstB]/SCE1572_36885 [pstB]/SCE1572_36890 [pstB] + SCE1572_17920 [pstA] + pstC/SCE1572_36880 [pstC] + SCE1572_17935 [pstS]/SCE1572_36875 [pstS] (relation type not given).
  Nitrate/Nitrite/Cyanate is linked to the complex of SCE1572_24290 [nrtD] + SCE1572_24295 [nrtC] + SCE1572_24300 [nrtB] + SCE1572_24305 [nrtA] (relation type not given).
  Alkanesulfonate is linked to the complex of SCE1572_01560 [ssuB]/SCE1572_08990 [ssuB] + SCE1572_08980 [ssuC]/SCE1572_08985 [ssuC] + SCE1572_08975 [ssuA] group (SCE1572_08975 [ssuA], SCE1572_13165 [ssuA], SCE1572_01545 [ssuA], SCE1572_28705 [ssuA], SCE1572_20710 [ssuA]) (relation type not given).
  Sodium cation is linked to the complex of SCE1572_04430 [natA] + SCE1572_04435 [natB] (relation type not given).
  Spermidine/Putrescine is linked to the complex of SCE1572_52470 [potA]/SCE1572_51740 [potA] + SCE1572_52465 [potB]/SCE1572_51735 [potB] + SCE1572_52455 [potC]/SCE1572_51730 [potC] + SCE1572_51715 [potD]/SCE1572_52460 [potD] (relation type not given).
  Molybdate is linked to the complex of SCE1572_08270 [modC] + SCE1572_08275 [modB] + SCE1572_08280 [modA] (relation type not given).
  Lipoprotein is linked to the complex of SCE1572_10385 [lolD] + SCE1572_10380 [lolC_E_F]/SCE1572_07795 [lolC_E_F] (relation type not given).
  Heme is linked to the complex of SCE1572_14770 [ccmB] + SCE1572_17445 [ccmC] (relation type not given).
  Maltose/Maltodextrin is linked to SCE1572_44810 [msmX] (relation type not given).
  Betaine/Choline/L-Proline is linked to the complex of SCE1572_44215 [opuA] + SCE1572_44220 [opuC] (relation type not given).
  Galactose oligosaccharide/Cyclomaltodextrin/Maltodextrin is linked to the complex of SCE1572_44810 [msmX] + SCE1572_44800 [ganQ] + SCE1572_44805 [cycB] (relation type not given).
  L-Valine/L-Leucine/L-Isoleucine is linked to the complex of SCE1572_00700 [livF] group (SCE1572_00700 [livF], SCE1572_20265 [livF], SCE1572_24525 [livF], SCE1572_46660 [livF], SCE1572_36620 [livF]) + SCE1572_20260 [livG] group (SCE1572_20260 [livG], SCE1572_24520 [livG], SCE1572_36615 [livG], SCE1572_46665 [livG]) + SCE1572_00705 [livM] group (SCE1572_00705 [livM], SCE1572_20255 [livM], SCE1572_24515 [livM], SCE1572_46670 [livM], SCE1572_36610 [livM]) + SCE1572_20250 [livH] group (SCE1572_20250 [livH], SCE1572_36605 [livH], SCE1572_00710 [livH], SCE1572_24510 [livH], SCE1572_48455 [livH]) + SCE1572_00715 [livK]/SCE1572_24505 [livK]/SCE1572_48460 [livK] (relation type not given).
  Melibiose/Raffinose/Isomaltotriose is linked to the complex of SCE1572_44810 [msmX] + SCE1572_13300 [msmG] + SCE1572_13295 [msmF] + SCE1572_13290 [msmE] (relation type not given).
  Mannitol/D-Sorbitol is linked to SCE1572_44810 [msmX] (relation type not given).
  D-Methionine is linked to the complex of SCE1572_04990 [metN] + SCE1572_04995 [metI] + SCE1572_05000 [metQ] (relation type not given).
  Urea is linked to the complex of SCE1572_33615 [urtE] + SCE1572_33610 [urtD] + SCE1572_33605 [urtC] + SCE1572_33600 [urtB] + SCE1572_33595 [urtA] (relation type not given).
  Sucrose/Maltose/alpha,alpha-Trehalose is linked to SCE1572_44810 [msmX] (relation type not given).
  Oligopeptide is linked to the complex of SCE1572_21025 [oppF] + dppD + SCE1572_21015 [oppC] + SCE1572_21010 [oppB] + SCE1572_20900 [oppA]/SCE1572_20935 [oppA] (relation type not given).
  alpha,alpha-Trehalose/Maltose is linked to the complex of SCE1572_30655 [thuG] + SCE1572_30660 [thuF] + SCE1572_30665 [thuE] (relation type not given).
  Cellobiose is linked to SCE1572_44810 [msmX] (relation type not given).
  alpha-1,5-L-Arabinobiose/alpha-1,5-L-Arabinotriose/alpha-1,5-L-Arabinotetraose is linked to SCE1572_44810 [msmX] (relation type not given).
  Chitobiose is linked to SCE1572_44810 [msmX] (relation type not given).
  Phospholipid is linked to the complex of SCE1572_22270 [mlaF] group (SCE1572_22270 [mlaF], SCE1572_18950 [mlaF], SCE1572_23775 [mlaF], SCE1572_27325 [mlaF]) + SCE1572_04205 [mlaE] group (SCE1572_04205 [mlaE], SCE1572_22260 [mlaE], SCE1572_22265 [mlaE], SCE1572_48425 [mlaE]) + SCE1572_37520 [mlaC] + SCE1572_22275 [mlaD]/SCE1572_27320 [mlaD]/SCE1572_44195 [mlaD] (relation type not given).
  D-Glucose/D-Mannose is linked to SCE1572_44810 [msmX] (relation type not given).
  Adenosine/Inosine/Uridine is linked to the complex of SCE1572_44060 [bmpA] group (SCE1572_44060 [bmpA], SCE1572_44715 [bmpA], SCE1572_26995 [bmpA], SCE1572_21545 [bmpA]) + SCE1572_44705 [nupC] group (SCE1572_44705 [nupC], SCE1572_21530 [nupC], SCE1572_26975 [nupC], SCE1572_34800 [nupC]) + SCE1572_44700 [nupA] group (SCE1572_44700 [nupA], SCE1572_26985 [nupA], SCE1572_34810 [nupA], SCE1572_21540 [nupA]) + SCE1572_34805 [nupB] group (SCE1572_34805 [nupB], SCE1572_44710 [nupB], SCE1572_26970 [nupB], SCE1572_21535 [nupB]) (relation type not given).
  Methyl beta-D-galactoside is linked to the complex of SCE1572_01000 [mglA] + SCE1572_00995 [mglC] + SCE1572_01005 [mglB] (relation type not given).
  D-Xylose is linked to the complex of SCE1572_33190 [xylG] + SCE1572_00385 [xylH]/SCE1572_33185 [xylH] + xylF/SCE1572_00370 [xylF] (relation type not given).
  AI-2/D-Ribose/D-Xylose is linked to the complex of SCE1572_50530 [rbsA]/SCE1572_24275 [rbsA]/SCE1572_34015 [rbsA] + SCE1572_24270 [rbsC]/SCE1572_34020 [rbsC]/SCE1572_34025 [rbsC] + SCE1572_05755 [rbsB] group (SCE1572_05755 [rbsB], SCE1572_05790 [rbsB], SCE1572_08475 [rbsB], SCE1572_20390 [rbsB], SCE1572_16655 [rbsB], SCE1572_24280 [rbsB], SCE1572_34010 [rbsB], SCE1572_50535 [rbsB], SCE1572_49505 [rbsB]) (relation type not given).
  D-Galactofuranose is linked to the complex of SCE1572_49260 [ytfQ]/SCE1572_12005 [ytfQ] + SCE1572_49255 [ytfR]/SCE1572_12010 [ytfR] + SCE1572_12020 [ytfT] group (SCE1572_12020 [ytfT], SCE1572_49245 [ytfT], SCE1572_49250 [ytfT], SCE1572_12015 [ytfT]) (relation type not given).
  Cobalt ion is linked to the complex of SCE1572_02130 [cbiQ] + SCE1572_02140 [cbiM] + SCE1572_02125 [cbiO] + SCE1572_02135 [cbiN] (relation type not given).
  Nickel is linked to the complex of SCE1572_02130 [cbiQ] + SCE1572_02140 [cbiM] + SCE1572_02125 [cbiO] (relation type not given).
  sn-Glycerol 3-phosphate is linked to the complex of SCE1572_52310 [ugpC] + SCE1572_52325 [ugpE] + SCE1572_52320 [ugpA] + SCE1572_52315 [ugpB] (relation type not given).

## Genes
  SCE1572_49170: hypothetical protein [K23163]
  SCE1572_02575: sulfate transporter subunit [K23163]
  SCE1572_02580: sulfate/thiosulfate transporter subunit [K02046]
  SCE1572_49165: sulfate/thiosulfate transporter subunit [K02046]
  SCE1572_02585: sulfate ABC transporter permease [K02047]
  SCE1572_49160: sulfate ABC transporter permease [K02047]
  SCE1572_42880: sulfate ABC transporter ATP-binding protein [K02045; EC 7.3.2.3]
  SCE1572_24305: nitrate/nitrite ABC transporter substrate-binding protein [K15576]
  SCE1572_24300: nitrate ABC transporter permease [K15577]
  SCE1572_24295: nitrate ABC transporter ATP-binding protein [K15578; EC 7.3.2.4]
  SCE1572_24290: nitrate ABC transporter ATP-binding protein [K15579]
  SCE1572_08975: nitrate ABC transporter substrate-binding protein [K15553]
  SCE1572_13165: nitrate ABC transporter substrate-binding protein [K15553]
  SCE1572_01545: ABC transporter [K15553]
  SCE1572_28705: hypothetical protein [K15553]
  SCE1572_20710: hypothetical protein [K15553]
  SCE1572_08980: sulfonate ABC transporter [K15554]
  SCE1572_08985: taurine ABC transporter permease [K15554]
  SCE1572_01560: hypothetical protein [K15555; EC 7.6.2.14]
  SCE1572_08990: sulfonate ABC transporter ATP-binding protein [K15555; EC 7.6.2.14]
  SCE1572_08280: hypothetical protein [K02020]
  SCE1572_08275: molybdenum ABC transporter permease [K02018]
  SCE1572_08270: sulfate ABC transporter ATP-binding protein [K02017; EC 7.3.2.5]
  SCE1572_51715: hypothetical protein [K11069]
  SCE1572_52460: spermidine/putrescine ABC transporter substrate-binding protein [K11069]
  SCE1572_52455: spermidine/putrescine ABC transporter permease [K11070]
  SCE1572_51730: hypothetical protein [K11070]
  SCE1572_52465: ABC transporter permease [K11071]
  SCE1572_51735: spermidine/putrescine ABC transporter permease [K11071]
  SCE1572_52470: sulfate ABC transporter ATP-binding protein [K11072; EC 7.6.2.11]
  SCE1572_51740: sulfate ABC transporter ATP-binding protein [K11072; EC 7.6.2.11]
  SCE1572_44220: hypothetical protein [K05845]
  SCE1572_44215: ABC transporter ATPase [K05847; EC 7.6.2.9]
  SCE1572_44810: ABC transporter ATPase [K10112; EC 7.5.2.-]
  SCE1572_44805: sugar ABC transporter permease [K15770]
  SCE1572_44800: ABC transporter [K15772]
  SCE1572_13290: hypothetical protein [K10117]
  SCE1572_13295: hypothetical protein [K10118]
  SCE1572_13300: hypothetical protein [K10119]
  SCE1572_30665: ABC transporter substrate-binding protein [K10236]
  SCE1572_30660: ABC transporter permease [K10237]
  SCE1572_30655: sugar ABC transporter permease [K10238]
  SCE1572_14175: sugar ABC transporter substrate-binding protein [K10546]
  SCE1572_14165: ABC transporter permease [K10547]
  SCE1572_14170: xylose ABC transporter ATP-binding protein [K10548; EC 7.5.2.-]
  SCE1572_37520: hypothetical protein [K07323]
  SCE1572_22275: hypothetical protein [K02067]
  SCE1572_27320: hypothetical protein [K02067]
  SCE1572_44195: hypothetical protein [K02067]
  SCE1572_04205: hypothetical protein [K02066]
  SCE1572_22260: hypothetical protein [K02066]
  SCE1572_22265: hypothetical protein [K02066]
  SCE1572_48425: ABC transporter permease [K02066]
  SCE1572_22270: ABC transporter ATP-binding protein [K02065]
  SCE1572_18950: hypothetical protein [K02065]
  SCE1572_23775: hypothetical protein [K02065]
  SCE1572_27325: organic solvent ABC transporter ATP-binding protein [K02065]
  SCE1572_44060: hypothetical protein [K07335]
  SCE1572_44715: membrane protein [K07335]
  SCE1572_26995: ABC transporter substrate-binding protein [K07335]
  SCE1572_21545: basic membrane lipoprotein [K07335]
  SCE1572_34805: hypothetical protein [K23535]
  SCE1572_44710: hypothetical protein [K23535]
  SCE1572_26970: ABC transporter permease [K23535]
  SCE1572_21535: hypothetical protein [K23535]
  SCE1572_44705: hypothetical protein [K23536]
  SCE1572_21530: amino acid ABC transporter permease [K23536]
  SCE1572_26975: ABC transporter permease [K23536]
  SCE1572_34800: hypothetical protein [K23536]
  SCE1572_44700: macrolide ABC transporter ATP-binding protein [K23537]
  SCE1572_26985: ABC transporter ATP-binding protein [K23537]
  SCE1572_34810: hypothetical protein [K23537]
  SCE1572_21540: sugar ABC transporter ATP-binding protein [K23537]
  SCE1572_05755: hypothetical protein [K10439]
  SCE1572_05790: hypothetical protein [K10439]
  SCE1572_08475: hypothetical protein [K10439]
  SCE1572_20390: hypothetical protein [K10439]
  SCE1572_16655: hypothetical protein [K10439]
  SCE1572_24280: sugar ABC transporter substrate-binding protein [K10439]
  SCE1572_34010: ribose ABC transporter substrate-binding protein [K10439]
  SCE1572_50535: sugar ABC transporter substrate-binding protein [K10439]
  SCE1572_49505: hypothetical protein [K10439]
  SCE1572_24270: sugar ABC transporter permease [K10440]
  SCE1572_34020: sugar ABC transporter permease [K10440]
  SCE1572_34025: ABC transporter permease [K10440]
  SCE1572_50530: hypothetical protein [K10441; EC 7.5.2.7]
  SCE1572_24275: D-ribose transporter ATP binding protein [K10441; EC 7.5.2.7]
  SCE1572_34015: sugar ABC transporter ATP-binding protein [K10441; EC 7.5.2.7]
  SCE1572_49260: LacI family transcription regulator [K23508]
  SCE1572_12005: LacI family transcription regulator [K23508]
  SCE1572_12020: ABC transporter permease [K23509]
  SCE1572_49245: hypothetical protein [K23509]
  SCE1572_49250: hypothetical protein [K23509]
  SCE1572_12015: sugar ABC transporter permease [K23509]
  SCE1572_49255: sugar ABC transporter ATP-binding protein [K10820; EC 7.5.2.9]
  SCE1572_12010: sugar ABC transporter ATP-binding protein [K10820; EC 7.5.2.9]
  SCE1572_01005: hypothetical protein [K10540]
  SCE1572_00995: hypothetical protein [K10541]
  SCE1572_01000: hypothetical protein [K10542; EC 7.5.2.11]
  SCE1572_00370: hypothetical protein [K10543]
  xylF (SCE1572_35695): xylose ABC transporter substrate-binding protein [K10543]
  SCE1572_00385: hypothetical protein [K10544]
  SCE1572_33185: hypothetical protein [K10544]
  SCE1572_33190: xylose ABC transporter ATP-binding protein [K10545; EC 7.5.2.10]
  SCE1572_52315: hypothetical protein [K05813]
  SCE1572_52320: hypothetical protein [K05814]
  SCE1572_52325: hypothetical protein [K05815]
  SCE1572_52310: ABC transporter ATPase [K05816; EC 7.6.2.10]
  SCE1572_17935: phosphate ABC transporter substrate-binding protein [K02040]
  SCE1572_36875: hypothetical protein [K02040]
  pstC (SCE1572_17925): phosphate transporter permease subunit PstC [K02037]
  SCE1572_36880: hypothetical protein [K02037]
  SCE1572_17920: phosphate ABC transporter permease [K02038]
  SCE1572_17915: phosphate ABC transporter ATP-binding protein [K02036; EC 7.3.2.1]
  SCE1572_36885: hypothetical protein [K02036; EC 7.3.2.1]
  SCE1572_36890: hypothetical protein [K02036; EC 7.3.2.1]
  SCE1572_00715: hypothetical protein [K01999]
  SCE1572_24505: hypothetical protein [K01999]
  SCE1572_48460: hypothetical protein [K01999]
  SCE1572_20250: hypothetical protein [K01997]
  SCE1572_36605: hypothetical protein [K01997]
  SCE1572_00710: hypothetical protein [K01997]
  SCE1572_24510: hypothetical protein [K01997]
  SCE1572_48455: hypothetical protein [K01997]
  SCE1572_00705: hypothetical protein [K01998]
  SCE1572_20255: hypothetical protein [K01998]
  SCE1572_24515: hypothetical protein [K01998]
  SCE1572_46670: hypothetical protein [K01998]
  SCE1572_36610: hypothetical protein [K01998]
  SCE1572_20260: hypothetical protein [K01995]
  SCE1572_24520: hypothetical protein [K01995]
  SCE1572_36615: hypothetical protein [K01995]
  SCE1572_46665: branched-chain amino acid ABC transporter ATP-binding protein [K01995]
  SCE1572_00700: hypothetical protein [K01996]
  SCE1572_20265: hypothetical protein [K01996]
  SCE1572_24525: hypothetical protein [K01996]
  SCE1572_46660: amino acid ABC transporter ATPase [K01996]
  SCE1572_36620: amino acid ABC transporter ATPase [K01996]
  SCE1572_05000: hypothetical protein [K02073]
  SCE1572_04995: metal ABC transporter permease [K02072]
  SCE1572_04990: macrolide ABC transporter ATP-binding protein [K02071]
  SCE1572_33595: ABC transporter substrate-binding protein [K11959]
  SCE1572_33600: ABC transporter permease [K11960]
  SCE1572_33605: urea ABC transporter permease [K11961]
  SCE1572_33610: hypothetical protein [K11962]
  SCE1572_33615: branched-chain amino acid ABC transporter ATP-binding protein [K11963]
  SCE1572_20900: peptide ABC transporter substrate-binding protein [K15580]
  SCE1572_20935: peptide ABC transporter substrate-binding protein [K15580]
  SCE1572_21010: ABC transporter [K15581]
  SCE1572_21015: hypothetical protein [K15582]
  dppD (SCE1572_21020): peptide ABC transporter ATP-binding protein [K15583]
  SCE1572_21025: peptide ABC transporter substrate-binding protein [K10823]
  SCE1572_02135: hypothetical protein [K02009]
  SCE1572_02140: cobalt transporter CbiM [K02007]
  SCE1572_02130: hypothetical protein [K02008]
  SCE1572_02125: hypothetical protein [K02006]
  SCE1572_04435: hypothetical protein [K09696]
  SCE1572_04430: sodium ABC transporter ATP-binding protein [K09697; EC 7.2.2.4]
  SCE1572_10380: hypothetical protein [K09808]
  SCE1572_07795: hypothetical protein [K09808]
  SCE1572_10385: ABC transporter ATP-binding protein [K09810; EC 7.6.2.-]
  SCE1572_17445: hypothetical protein [K02195]
  SCE1572_14770: hypothetical protein [K02194]
  SCE1572_45775: hypothetical protein [K09811]
  SCE1572_45770: hypothetical protein [K09812]
  SCE1572_43410: hypothetical protein [K14698; EC 7.-.-.-]
  SCE1572_43405: hypothetical protein [K14699; EC 7.-.-.-]
  SCE1572_00090: sulfate ABC transporter ATP-binding protein [K18889]
  SCE1572_00085: hypothetical protein [K18890]
  SCE1572_37325: multidrug ABC transporter ATP-binding protein [K18887]
  SCE1572_37330: multidrug ABC transporter ATP-binding protein [K18888]
  SCE1572_14395: hypothetical protein [K06160]
  SCE1572_48220: ABC transporter ATP-binding protein [K06160]

This pathway is ABC transporters - Sorangium cellulosum So0157-2.
KEGG pathway scu02010
Class: Environmental Information Processing > Membrane transport

The ATP-binding cassette (ABC) transporters form one of the largest known protein families, and are widespread in bacteria, archaea, and eukaryotes. They couple ATP hydrolysis to active transport of a wide variety of substrates such as ions, sugars, lipids, sterols, peptides, proteins, and drugs. The structure of a prokaryotic ABC transporter usually consists of three components; typically two integral membrane proteins each having six transmembrane segments, two peripheral proteins that bind and hydrolyze ATP, and a periplasmic (or lipoprotein) substrate-binding protein. Many of the genes for the three components form operons as in fact observed in many bacterial and archaeal genomes. On the other hand, in a typical eukaryotic ABC transporter, the membrane spanning protein and the ATP-binding protein are fused, forming a multi-domain protein with the membrane-spanning domain (MSD) and the nucleotide-binding domain (NBD).
